One subsystem of Gut microbiome atlas model msp_0895, a genome-scale metabolic model of Acetobacter sp. CAG:977 (metagenomic species pangenome msp_0895): 3 reactions.
The model file names no subsystems; reactions are grouped by the subsystem or pathway that their identifiers have in BiGG, VMH, KEGG or MetaCyc, so a group may be only a fragment of its pathway.

1. Geranylgeranyl-diphosphate:geranylgeranyl-diphosphate, EC 2.5.1.32
   2 Geranylgeranyl diphosphate => PPi + Prephytoene diphosphate  (cytosol)

2. prephytoene diphosphate:geranylgeranyl-diphosphate, EC 2.5.1.32
   Prephytoene diphosphate => PPi + 15-cis-Phytoene  (cytosol)

3. prephytoene diphosphate:geranylgeranyl-diphosphate, EC 2.5.1.32
   Prephytoene diphosphate => PPi + Phytoene  (cytosol)

Subsystem: Carotenoid biosynthesis